Pathway: Chloroalkane and chloroalkene degradation - Gymnodinialimonas sp. 57CJ19
KEGG pathway gyj00625
Organism: Gymnodinialimonas sp. 57CJ19 (Prokaryotes > Bacteria > Alphaproteobacteria > Gymnodinialimonas)
The steps and any description are KEGG's general ones. This genome's genes are matched to them by orthology.
Class: Metabolism > Xenobiotics biodegradation and metabolism

[Reactions]
  Chloroacetaldehyde => Chloroacetic acid. Chloroacetaldehyde + NAD+ + H2O <=> Chloroacetic acid + NADH + H+ (R05286, EC 1.2.1.3). Catalysed by aldehyde dehydrogenase (NAD+): AADW23_02510, AADW23_06500, AADW23_06555.
  Chloroacetic acid => Glycolate. Chloroacetic acid + H2O <=> Glycolate + Hydrochloric acid (R05287, EC 3.8.1.2). Catalysed by 2-haloacid dehalogenase: AADW23_11180.
  trans-3-Chloro-2-propene-1-ol => trans-3-Chloroallyl aldehyde. trans-3-Chloro-2-propene-1-ol + NAD+ <=> trans-3-Chloroallyl aldehyde + NADH + H+ (R05233, EC 1.1.1.1). Catalysed by S-(hydroxymethyl)glutathione dehydrogenase / alcohol dehydrogenase: AADW23_05955, AADW23_17190.
  trans-3-Chloroallyl aldehyde => trans-3-Chloroacrylic acid. trans-3-Chloroallyl aldehyde + H2O <=> trans-3-Chloroacrylic acid + 2 H+ (R05237, EC 1.2.1.3). Catalysed by aldehyde dehydrogenase (NAD+): AADW23_02510, AADW23_06500, AADW23_06555.
  cis-3-Chloro-2-propene-1-ol => cis-3-Chloroallyl aldehyde. cis-3-Chloro-2-propene-1-ol + NAD+ <=> cis-3-Chloroallyl aldehyde + NADH + H+ (R05234, EC 1.1.1.1). Catalysed by S-(hydroxymethyl)glutathione dehydrogenase / alcohol dehydrogenase: AADW23_05955, AADW23_17190.
  cis-3-Chloroallyl aldehyde => cis-3-Chloroacrylic acid. cis-3-Chloroallyl aldehyde + H2O <=> cis-3-Chloroacrylic acid + 2 H+ (R05238, EC 1.2.1.3). Catalysed by aldehyde dehydrogenase (NAD+): AADW23_02510, AADW23_06500, AADW23_06555.
